A KEGG organism pathway
Organism: Myxocyprinus asiaticus (Chinese sucker) (Eukaryotes > Animals > Fishes > Cypriniformes)
The steps and any description are KEGG's general ones. This genome's genes are matched to them by orthology.

[Reaction sequence 1]
Step 1: Acetyl-CoA <=> Acetoacetyl-CoA. 2 Acetyl-CoA <=> CoA + Acetoacetyl-CoA (R00238, EC 2.3.1.9). Catalysed by acetyl-CoA C-acetyltransferase: 127432429, 127433513, acat2 (127415633).
Step 2: Acetoacetyl-CoA + Acetyl-CoA => (S)-3-Hydroxy-3-methylglutaryl-CoA. (S)-3-Hydroxy-3-methylglutaryl-CoA + CoA <=> Acetyl-CoA + H2O + Acetoacetyl-CoA (R01978, EC 2.3.3.10). Catalysed by hydroxymethylglutaryl-CoA synthase: 127432348, hmgcs1 (127433278).
Step 3: (S)-3-Hydroxy-3-methylglutaryl-CoA => (R)-Mevalonate. (R)-Mevalonate + CoA + 2 NADP+ <=> (S)-3-Hydroxy-3-methylglutaryl-CoA + 2 NADPH + 2 H+ (R02082, EC 1.1.1.34). Catalysed by hydroxymethylglutaryl-CoA reductase (NADPH): hmgcra (127424367), 127430821, 127440097, 127429240.
Step 4: (R)-Mevalonate => (R)-5-Phosphomevalonate. ATP + (R)-Mevalonate <=> ADP + (R)-5-Phosphomevalonate (R02245, EC 2.7.1.36). Catalysed by mevalonate kinase: mvk (127440149).
Step 5: (R)-5-Phosphomevalonate => (R)-5-Diphosphomevalonate. ATP + (R)-5-Phosphomevalonate <=> ADP + (R)-5-Diphosphomevalonate (R03245, EC 2.7.4.2). Catalysed by phosphomevalonate kinase: pmvk (127452552).
Step 6: (R)-5-Diphosphomevalonate => Isopentenyl diphosphate. ATP + (R)-5-Diphosphomevalonate <=> ADP + Orthophosphate + Isopentenyl diphosphate + CO2 (R01121, EC 4.1.1.33). Catalysed by diphosphomevalonate decarboxylase: mvda (127455733).
Step 7: Isopentenyl diphosphate <=> Dimethylallyl diphosphate (R01123, EC 5.3.3.2). Catalysed by isopentenyl-diphosphate Delta-isomerase: idi1 (127431981), 127434274.

[Reaction sequence 2]
Step 1: Dimethylallyl diphosphate + Isopentenyl diphosphate => Geranyl diphosphate. Dimethylallyl diphosphate + Isopentenyl diphosphate <=> Diphosphate + Geranyl diphosphate (R01658, EC 2.5.1.1). Catalysed by farnesyl diphosphate synthase: 127452793, 127453818; geranylgeranyl diphosphate synthase, type III: 127411970, 127414390.
Step 2: Geranyl diphosphate + Isopentenyl diphosphate => trans,trans-Farnesyl diphosphate. Geranyl diphosphate + Isopentenyl diphosphate <=> Diphosphate + trans,trans-Farnesyl diphosphate (R02003, EC 2.5.1.10). Catalysed by farnesyl diphosphate synthase: 127452793, 127453818; geranylgeranyl diphosphate synthase, type III: 127411970, 127414390.
Step 3: trans,trans-Farnesyl diphosphate + Isopentenyl diphosphate => Geranylgeranyl diphosphate. trans,trans-Farnesyl diphosphate + Isopentenyl diphosphate <=> Diphosphate + Geranylgeranyl diphosphate (R02061, EC 2.5.1.29). Catalysed by geranylgeranyl diphosphate synthase, type III: 127411970, 127414390.

[Further reactions]
* trans,trans-Farnesyl diphosphate => ditrans,polycis-Polyprenyl diphosphate. trans,trans-Farnesyl diphosphate + n Isopentenyl diphosphate <=> ditrans,polycis-Polyprenyl diphosphate + n Diphosphate (R05556, EC 2.5.1.87). Catalysed by ditrans,polycis-polyprenyl diphosphate synthase: 127453189, 127454307; dehydrodolichyl diphosphate syntase complex subunit NUS1: 127416070, 127410260.
* trans,trans-Farnesyl diphosphate => all-trans-Decaprenyl diphosphate. trans,trans-Farnesyl diphosphate + 7 Isopentenyl diphosphate <=> all-trans-Decaprenyl diphosphate + 7 Diphosphate (R09249, EC 2.5.1.91). Catalysed by decaprenyl-diphosphate synthase subunit 1: 127432031, 127434680; decaprenyl-diphosphate synthase subunit 2: pdss2 (127412517).
* trans,trans-Farnesyl diphosphate => S-Farnesyl protein. trans,trans-Farnesyl diphosphate + Protein-cysteine <=> S-Farnesyl protein + Diphosphate (R09844, EC 2.5.1.58). Catalysed by protein farnesyltransferase subunit beta: 127410150, 127416359; protein farnesyltransferase/geranylgeranyltransferase type-1 subunit alpha: fnta (127418158), 127413328.
* S-Farnesyl protein => Protein C-terminal S-farnesyl-L-cysteine. S-Farnesyl protein + H2O <=> Protein C-terminal S-farnesyl-L-cysteine + Peptide (R09845, EC 3.4.24.84). Catalysed by STE24 endopeptidase: 127411286, zmpste24 (127454934); intramembrane prenyl-peptidase: rce1a (127415176), 127453067.
* Protein C-terminal S-farnesyl-L-cysteine => Protein C-terminal S-farnesyl-L-cysteine methyl ester. S-Adenosyl-L-methionine + Protein C-terminal S-farnesyl-L-cysteine <=> S-Adenosyl-L-homocysteine + Protein C-terminal S-farnesyl-L-cysteine methyl ester (R04496, EC 2.1.1.100). Catalysed by protein-S-isoprenylcysteine O-methyltransferase: 127419478, 127420250.
* Farnesylcysteine => 2-trans,6-trans-Farnesal. Farnesylcysteine + Oxygen + H2O <=> 2-trans,6-trans-Farnesal + L-Cysteine + Hydrogen peroxide (R09562, EC 1.8.3.5, 1.8.3.6). Catalysed by prenylcysteine oxidase / farnesylcysteine lyase: 127432754.

[Compounds on the reference map, across all species]
Pyruvate; Acetyl-CoA; D-Glyceraldehyde 3-phosphate; Isopentenyl diphosphate; Dimethylallyl diphosphate; Acetoacetyl-CoA; Geranyl diphosphate; Geranylgeranyl diphosphate; (S)-3-Hydroxy-3-methylglutaryl-CoA; (R)-Mevalonate; trans,trans-Farnesyl diphosphate; (R)-5-Phosphomevalonate; (2E,6E)-Farnesol; (R)-5-Diphosphomevalonate; all-trans-Hexaprenyl diphosphate; cis-1,4-Polyisoprene; 2-trans,6-trans-Farnesal; all-trans-Nonaprenyl diphosphate; all-trans-Octaprenyl diphosphate; all-trans-Heptaprenyl diphosphate; Protein C-terminal S-farnesyl-L-cysteine; di-trans,poly-cis-Undecaprenyl diphosphate; Protein C-terminal S-farnesyl-L-cysteine methyl ester; Phytyl diphosphate; ditrans,polycis-Polyprenyl diphosphate; Polyprenol; 2-C-Methyl-D-erythritol 4-phosphate; 4-(Cytidine 5'-diphospho)-2-C-methyl-D-erythritol; 2-Phospho-4-(cytidine 5'-diphospho)-2-C-methyl-D-erythritol; 1-Deoxy-D-xylulose 5-phosphate; 2-C-Methyl-D-erythritol 2,4-cyclodiphosphate; 1-Hydroxy-2-methyl-2-butenyl 4-diphosphate; Isoprene; 2-cis,6-trans-Farnesyl diphosphate; all-trans-Decaprenyl diphosphate; trans,octacis-Decaprenyl diphosphate; Farnesylcysteine; 2-cis,6-cis-Farnesyl diphosphate; tritrans,heptacis-Undecaprenyl diphosphate; trans,polycis-Polyprenyl diphosphate; S-Farnesyl protein; trans,trans-Farnesyl phosphate; Isopentenyl phosphate; (R)-Mevalonate 3-phosphate; (R)-Mevalonate 3,5-bisphosphate; trans-Anhydromevalonate 5-phosphate

This pathway is Terpenoid backbone biosynthesis - Myxocyprinus asiaticus (Chinese sucker).
KEGG pathway masi00900
Class: Metabolism > Metabolism of terpenoids and polyketides

Terpenoids, also known as isoprenoids, are a large class of natural products consisting of isoprene (C5) units. There are two biosynthetic pathways, the mevalonate pathway and the non-mevalonate pathway or the MEP/DOXP pathway, for the terpenoid building blocks: isopentenyl diphosphate (IPP) and dimethylallyl diphosphate (DMAPP). The action of prenyltransferases then generates higher-order building blocks: geranyl diphosphate (GPP), farsenyl diphosphate (FPP), and geranylgeranyl diphosphate (GGPP), which are the precursors of monoterpenoids (C10), sesquiterpenoids (C15), and diterpenoids (C20), respectively. Condensation of these building blocks gives rise to the precursors of sterols (C30) and carotenoids (C40). The MEP/DOXP pathway is absent in higher animals and fungi, but in green plants the MEP/DOXP and mevalonate pathways co-exist in separate cellular compartments. The MEP/DOXP pathway, operating in the plastids, is responsible for the formation of essential oil monoterpenes and linalyl acetate, some sesquiterpenes, diterpenes, and carotenoids and phytol. The mevalonate pathway, operating in the cytosol, gives rise to triterpenes, sterols, and most sesquiterpenes.

[Modules complete in this genome]
* C10-C20 isoprenoid biosynthesis, non-plant eukaryotes (M00367)
* C5 isoprenoid biosynthesis, mevalonate pathway (M00095)

[Related pathways]
* Glycolysis / Gluconeogenesis; Steroid biosynthesis; Ubiquinone and other terpenoid-quinone biosynthesis; Cysteine and methionine metabolism; N-Glycan biosynthesis
